L-arginine biosynthesis in Histidinibacterium lentulum

Class: Amino-acid biosynthesis. Proteins placed by automatic annotation (unreviewed entries).

Sub-pathway: N(2)-acetyl-L-ornithine from L-glutamate
Step 1 of 4: amino-acid N-acetyltransferase (EC 2.3.1.1); glutamate N-acetyltransferase (EC 2.3.1.35). Genes: argJ (EAT49_07210, A0A3N2R6Q5)
  L-glutamate + acetyl-CoA = N-acetyl-L-glutamate + CoA + H(+) [RHEA:24292]
  N(2)-acetyl-L-ornithine + L-glutamate = N-acetyl-L-glutamate + L-ornithine [RHEA:15349]
Step 2 of 4: acetylglutamate kinase (EC 2.7.2.8). Genes: argB (EAT49_09835, A0A3N2R542)
  N-acetyl-L-glutamate + ATP = N-acetyl-L-glutamyl 5-phosphate + ADP [RHEA:14629]
Step 3 of 4: N-acetyl-gamma-glutamyl-phosphate reductase (EC 1.2.1.38). Genes: argC (EAT49_19485, A0A3N2QLA0)
  N-acetyl-L-glutamate 5-semialdehyde + phosphate + NADP(+) = N-acetyl-L-glutamyl 5-phosphate + NADPH + H(+) [RHEA:21588]
Step 4 of 4: acetylornithine transaminase (EC 2.6.1.11). Genes: argD (EAT49_11845, A0A3N2R160)
  N(2)-acetyl-L-ornithine + 2-oxoglutarate = N-acetyl-L-glutamate 5-semialdehyde + L-glutamate [RHEA:18049]

Sub-pathway: carbamoyl phosphate from bicarbonate
Step 1 of 1: carbamoyl-phosphate synthase (glutamine-hydrolyzing) (EC 6.3.5.5). Genes: carA (EAT49_17195, A0A3N2QS64)
  hydrogencarbonate + L-glutamine + 2 ATP + H2O = carbamoyl phosphate + L-glutamate + 2 ADP + phosphate + 2 H(+) [RHEA:18633]
  L-glutamine + H2O = L-glutamate + NH4(+) [RHEA:15889]
Step 1 of 1: carbamoyl-phosphate synthase (glutamine-hydrolyzing) (EC 6.3.5.5); carbamoyl-phosphate synthase (ammonia) (EC 6.3.4.16). Genes: carB (EAT49_15380, A0A3N2QV25)
  hydrogencarbonate + L-glutamine + 2 ATP + H2O = carbamoyl phosphate + L-glutamate + 2 ADP + phosphate + 2 H(+) [RHEA:18633]
  hydrogencarbonate + NH4(+) + 2 ATP = carbamoyl phosphate + 2 ADP + phosphate + 2 H(+) [RHEA:18029]

Sub-pathway: L-arginine from L-ornithine and carbamoyl phosphate
Step 2 of 3: argininosuccinate synthase (EC 6.3.4.5). Genes: argG (EAT49_07360, A0A3N2R6U8)
  L-citrulline + L-aspartate + ATP = 2-(N(omega)-L-arginino)succinate + AMP + diphosphate + H(+) [RHEA:10932]
Step 3 of 3: argininosuccinate lyase (EC 4.3.2.1). Genes: argH (EAT49_09400, A0A3N2R4W9)
  2-(N(omega)-L-arginino)succinate = fumarate + L-arginine [RHEA:24020]
